A KEGG organism pathway
Organism: Hyperthermus butylicus (Prokaryotes > Archaea > Thermoproteota > Hyperthermus)
Genes are placed on KEGG's reference pathway by orthology. The organism may not use every step.

Genes:
- Hbut_0585: hypothetical protein [K03660; EC 3.2.2.-, 4.2.99.18]
- Hbut_0266: predicted EndoIII-related endonuclease [K10773; EC 3.2.2.-, 4.2.99.18]
- Hbut_0018: DNA polymerase sliding clamp subunit [K04802]
- Hbut_1286: DNA polymerase sliding clamp subunit [K04802]
- Hbut_1645: DNA polymerase sliding clamp B2 [K04802]
- Hbut_1366: Endonuclease [K04799; EC 3.1.-.-]
- Hbut_0421: ATP-dependent DNA ligase [K10747; EC 6.5.1.1, 6.5.1.6, 6.5.1.7]
- Hbut_0091: predicted Uracil-DNA glycosylase [K21929; EC 3.2.2.27]
- Hbut_1039: predicted Endonuclease IV [K01151; EC 3.1.21.2]

Name of this pathway: Base excision repair - Hyperthermus butylicus
KEGG pathway hbu03410
Class: Genetic Information Processing > Replication and repair

Base excision repair (BER) is the predominant DNA damage repair pathway for the processing of small base lesions, derived from oxidation and alkylation damages. BER is normally defined as DNA repair initiated by lesion-specific DNA glycosylases and completed by either of the two sub-pathways: short-patch BER where only one nucleotide is replaced and long-patch BER where 2-13 nucleotides are replaced. Each sub-pathway of BER relies on the formation of protein complexes that assemble at the site of the DNA lesion and facilitate repair in a coordinated fashion. This process of complex formation appears to provide an increase in specificity and efficiency to the BER pathway, thereby facilitating the maintenance of genome integrity by preventing the accumulation of highly toxic repair intermediates.
